Pyruvate oxidation in Herbaspirillum seropedicae SmR1

Genome GCF_000143225.1 (Betaproteobacteria); 3 of 10 orthologous groups present.

- AceF, Pyruvate/2-oxoglutarate dehydrogenase complex, dihydrolipoamide acyltransferase (E2) component (COG0508; EC 2.3.1.12): HSERO_RS07310 (WP_013233473.1, 554 aa), HSERO_RS07315 (WP_013233474.1, 596 aa), HSERO_RS14880 (WP_013234928.1, 413 aa)
  N(6)-[(R)-dihydrolipoyl]-L-lysyl-[protein] + acetyl-CoA = N(6)-[(R)-S(8)-acetyldihydrolipoyl]-L-lysyl-[protein] + CoA
- PorG, Pyruvate:ferredoxin oxidoreductase or related 2-oxoacid:ferredoxin oxidoreductase, gamma subunit (COG1014; EC 1.2.7.1): HSERO_RS12755 (WP_013234529.1, 1180 aa), HSERO_RS21380 (WP_013236203.1, 1199 aa)
  2 oxidized [2Fe-2S]-[ferredoxin] + pyruvate + CoA = 2 reduced [2Fe-2S]-[ferredoxin] + acetyl-CoA + CO2 + H(+)
- AceE, Pyruvate dehydrogenase complex, dehydrogenase (E1) component (COG2609; EC 1.2.4.1): HSERO_RS07305 (WP_013233472.1, 898 aa), HSERO_RS19880 (WP_013235909.1, 893 aa)
  N(6)-[(R)-lipoyl]-L-lysyl-[protein] + pyruvate + H(+) = N(6)-[(R)-S(8)-acetyldihydrolipoyl]-L-lysyl-[protein] + CO2
Not found in this genome: AcoB (COG0022), PorA (COG0674), PorB (COG1013), AcoA (COG1071), PorD (COG1144), PflD (COG1882), PDC1 (COG3961)
